Organism: Gluconacetobacter takamatsuzukensis. Proteins placed by automatic annotation (unreviewed entries).

Member: methylisocitrate lyase (EC 4.1.3.30). Genes: prpB (HLH27_15980, A0A7W4PQA7)
  (2S,3R)-3-hydroxybutane-1,2,3-tricarboxylate = pyruvate + succinate [RHEA:16809]

Pathway: propanoate degradation (organic acid metabolism) in Gluconacetobacter takamatsuzukensis.
